O-Antigen repeat unit biosynthesis - Terrabacter sp. C0L_2
KEGG pathway ted00542
Organism: Terrabacter sp. C0L_2 (Prokaryotes > Bacteria > Actinomycetota > Terrabacter)
Genes are placed on KEGG's reference pathway by orthology. The organism may not use every step.
Class: Metabolism > Glycan biosynthesis and metabolism

O-antigen is a repetitive glycan polymer synthesized as the most variable part in the lipopolysaccharide (LPS) biosynthesis (map00541). Structural diversity of O-antigen repeat units results from genetic diversity as summarized here for completely sequenced Escherichia coli genomes, many of which are for pathogenic strains.

## Genes
- U5C87_19965: MraY family glycosyltransferase [K02851; EC 2.7.8.33, 2.7.8.35]
